One subsystem of AGORA2 Acinetobacter lwoffii SH145, a genome-scale metabolic model of Acinetobacter lwoffii SH145, version 2.01: 19 reactions and 42 genes.

1. aldehyde dehydrogenase (aminoacetaldehyde, nad[c]), EC 1.2.1.3
   Aminoacetaldehyde + Water + Nicotinamide adenine dinucleotide <=> Glycine + 2 proton + Nicotinamide adenine dinucleotide - reduced  (cytosol)
   Genes: HMPREF0017_RS10320 or WP_004281961.1 or WP_004280814.1 or WP_004280928.1 or HMPREF0017_RS02570 or HMPREF0017_RS14460

2. acetaldehyde dehydrogenase (acetylating), EC 1.2.1.10
   Acetaldehyde + Coenzyme A + Nicotinamide adenine dinucleotide <=> Acetyl-CoA + proton + Nicotinamide adenine dinucleotide - reduced  (cytosol)
   Genes: WP_004278526.1

3. Acetyl-CoA:carbon-dioxide ligase (ADP-forming), EC 6.4.1.2
   Acetyl-CoA + Carboxybiotin-carboxyl-carrier protein => Holocarboxylase (biotin covalent bound to Lys residue of apoC) + Malonyl-CoA  (cytosol)
   Genes: HMPREF0017_RS13320 and HMPREF0017_RS00075

4. phosphotransacetylase, EC 2.3.1.8
   Acetyl-CoA + hydrogenphosphate <=> Acetyl phosphate + Coenzyme A  (cytosol)
   Genes: pta [WP_004278403.1] or HMPREF0017_RS00650

5. acetate kinase, EC 2.7.2.1
   Acetate + ATP <=> Acetyl phosphate + ADP  (cytosol)
   Genes: HMPREF0017_RS00645 or PYW33_RS13115 [WP_004278402.1]

6. acylphosphatase (2), EC 3.6.1.7
   Acetyl phosphate + Water => Acetate + proton + hydrogenphosphate  (cytosol)
   Genes: HMPREF0017_RS02875

7. (R)-Acetoin racemase
   (R)-Acetoin <=> (S)-Acetoin  (cytosol)
   Genes: rpe [WP_004279174.1] or HMPREF0017_RS04005

8. 2-Oxogluterate synthase, EC 1.2.4.2, 1.8.1.4, 2.3.1.61
   Carbon dioxide + Nicotinamide adenine dinucleotide - reduced + Succinyl-CoA => 2-Oxoglutarate + Coenzyme A + Nicotinamide adenine dinucleotide  (cytosol)
   Genes: HMPREF0017_RS05145 or HMPREF0017_RS05155 or HMPREF0017_RS05150

9. alcohol dehydrogenase (glycerol), EC 1.1.1.1
   D-Glyceraldehyde + proton + Nicotinamide adenine dinucleotide - reduced <=> Glycerol + Nicotinamide adenine dinucleotide  (cytosol)
   Genes: HMPREF0017_RS14450 or WP_004281844.1 or PYW33_RS15375 [WP_004281840.1] or HMPREF0017_RS10095 or HMPREF0017_RS02435 or WP_004281959.1 or WP_004281843.1 or WP_004278811.1 or HMPREF0017_RS09345 or PYW33_RS03875 [WP_004280629.1] or WP_004281911.1 or WP_004280863.1

10. L-Lactate dehydrogenase, irreversible
   2 Ferricytochrome c + L-lactate => 2 Ferrocytochrome C + 2 proton + Pyruvate  (cytosol)
   Genes: HMPREF0017_RS15240

11. 2-aceto-2-hydroxybutanoate synthase, EC 2.2.1.6
   2-Oxobutanoate + proton + Pyruvate => (S)-2-Aceto-2-hydroxybutanoate + Carbon dioxide  (cytosol)
   Genes: PYW33_RS12980 [WP_004278370.1]

12. 4-hydroxy-2-oxohexanoate pyruvate-lyase (propanal-forming)
   Propanal + Pyruvate <=> 4-Hydroxy-2-oxohexanoate  (cytosol)
   Genes: WP_004278525.1 or HMPREF0017_RS01110

13. D-Lactate Dehydrogenase, EC 1.1.1.28
   D-lactate + Nicotinamide adenine dinucleotide <=> proton + Nicotinamide adenine dinucleotide - reduced + Pyruvate  (cytosol)

14. L-Lactate dehydrogenase (ubiquinone), EC 1.1.2.3
   L-lactate + Ubiquinone-8 => Pyruvate + Ubiquinol-8  (cytosol)
   Genes: HMPREF0017_RS15240

15. L-Lactate dehydrogenase (menaquinone), EC 1.1.2.3
   L-lactate + Menaquinone 8 => Menaquinol 8 + Pyruvate  (cytosol)
   Genes: HMPREF0017_RS15240

16. Malic Enzyme (NADP), EC 1.1.1.40
   L-malate + Nicotinamide adenine dinucleotide phosphate => Carbon dioxide + Nicotinamide adenine dinucleotide phosphate - reduced + Pyruvate  (cytosol)
   Genes: HMPREF0017_RS08965

17. phosphoenolpyruvate carboxylase, EC 4.1.1.31
   Carbon dioxide + Water + Phosphoenolpyruvate => proton + Oxaloacetate + hydrogenphosphate  (cytosol)
   Genes: WP_004280848.1 or HMPREF0017_RS10040

18. Hydroxyacylglutathione Hydrolase, EC 3.1.2.6
   Water + (R)-S-lactoylglutathionate(1-) => Reduced glutathione + proton + D-lactate  (cytosol)
   Genes: HMPREF0017_RS07325 or gloB [WP_004280019.1]

19. Lactoylglutathione Lyase, EC 4.4.1.5
   Reduced glutathione + methylglyoxal => (R)-S-lactoylglutathionate(1-)  (cytosol)
   Genes: HMPREF0017_RS06360 or gloA [WP_004279741.1]

Subsystem: Pyruvate metabolism